A KEGG organism pathway
Organism: Paenibacillus psychroresistens (Prokaryotes > Bacteria > Bacilli > Paenibacillus)
The steps and any description are KEGG's general ones. This genome's genes are matched to them by orthology.

## Reactions
L-Leucine <=> 4-Methyl-2-oxopentanoate. L-Leucine + 2-Oxoglutarate <=> 4-Methyl-2-oxopentanoate + L-Glutamate (R01090, EC 2.6.1.42). Catalysed by branched-chain amino acid aminotransferase: ilvE (EHS13_11210), EHS13_29155.
4-Methyl-2-oxopentanoate + Thiamin diphosphate => 3-Methyl-1-hydroxybutyl-ThPP. 4-Methyl-2-oxopentanoate + Thiamin diphosphate <=> 3-Methyl-1-hydroxybutyl-ThPP + CO2 (R07601, EC 1.2.4.4). Catalysed by 2-oxoisovalerate dehydrogenase E1 component subunit alpha: EHS13_14315; 2-oxoisovalerate dehydrogenase E1 component subunit beta: EHS13_14320.
3-Methyl-1-hydroxybutyl-ThPP + Enzyme N6-(lipoyl)lysine <=> [Dihydrolipoyllysine-residue (2-methylpropanoyl)transferase] S-(3-methylbutanoyl)dihydrolipoyllysine + Thiamin diphosphate (R07602, EC 1.2.4.4). Catalysed by 2-oxoisovalerate dehydrogenase E1 component subunit alpha: EHS13_14315; 2-oxoisovalerate dehydrogenase E1 component subunit beta: EHS13_14320.
[Dihydrolipoyllysine-residue (2-methylpropanoyl)transferase] S-(3-methylbutanoyl)dihydrolipoyllysine => 3-Methylbutanoyl-CoA + Enzyme N6-(dihydrolipoyl)lysine. 3-Methylbutanoyl-CoA + Enzyme N6-(dihydrolipoyl)lysine <=> CoA + [Dihydrolipoyllysine-residue (2-methylpropanoyl)transferase] S-(3-methylbutanoyl)dihydrolipoyllysine (R04097, EC 2.3.1.168). Catalysed by 2-oxoisovalerate dehydrogenase E2 component (dihydrolipoyl transacylase): EHS13_14325.
Enzyme N6-(dihydrolipoyl)lysine => Enzyme N6-(lipoyl)lysine. Enzyme N6-(dihydrolipoyl)lysine + NAD+ <=> Enzyme N6-(lipoyl)lysine + NADH + H+ (R07618, EC 1.8.1.4). Catalysed by dihydrolipoyl dehydrogenase: lpdA (EHS13_14470), lpdA (EHS13_25390).
3-Methyl-2-oxobutanoic acid + Thiamin diphosphate => 2-Methyl-1-hydroxypropyl-ThPP. 3-Methyl-2-oxobutanoic acid + Thiamin diphosphate <=> 2-Methyl-1-hydroxypropyl-ThPP + CO2 (R07599, EC 1.2.4.4). Catalysed by 2-oxoisovalerate dehydrogenase E1 component subunit alpha: EHS13_14315; 2-oxoisovalerate dehydrogenase E1 component subunit beta: EHS13_14320.
2-Methyl-1-hydroxypropyl-ThPP + Enzyme N6-(lipoyl)lysine <=> [Dihydrolipoyllysine-residue (2-methylpropanoyl)transferase] S-(2-methylpropanoyl)dihydrolipoyllysine + Thiamin diphosphate (R07600, EC 1.2.4.4). Catalysed by 2-oxoisovalerate dehydrogenase E1 component subunit alpha: EHS13_14315; 2-oxoisovalerate dehydrogenase E1 component subunit beta: EHS13_14320.
(S)-3-Methyl-2-oxopentanoic acid + Thiamin diphosphate => 2-Methyl-1-hydroxybutyl-ThPP. (S)-3-Methyl-2-oxopentanoic acid + Thiamin diphosphate <=> 2-Methyl-1-hydroxybutyl-ThPP + CO2 (R07603, EC 1.2.4.4). Catalysed by 2-oxoisovalerate dehydrogenase E1 component subunit alpha: EHS13_14315; 2-oxoisovalerate dehydrogenase E1 component subunit beta: EHS13_14320.
Enzyme N6-(lipoyl)lysine + 2-Methyl-1-hydroxybutyl-ThPP => [Dihydrolipoyllysine-residue (2-methylpropanoyl)transferase] S-(2-methylbutanoyl)dihydrolipoyllysine + Thiamin diphosphate. 2-Methyl-1-hydroxybutyl-ThPP + Enzyme N6-(lipoyl)lysine <=> [Dihydrolipoyllysine-residue (2-methylpropanoyl)transferase] S-(2-methylbutanoyl)dihydrolipoyllysine + Thiamin diphosphate (R07604, EC 1.2.4.4). Catalysed by 2-oxoisovalerate dehydrogenase E1 component subunit alpha: EHS13_14315; 2-oxoisovalerate dehydrogenase E1 component subunit beta: EHS13_14320.
[Dihydrolipoyllysine-residue (2-methylpropanoyl)transferase] S-(2-methylbutanoyl)dihydrolipoyllysine => (S)-2-Methylbutanoyl-CoA + Enzyme N6-(dihydrolipoyl)lysine. (S)-2-Methylbutanoyl-CoA + Enzyme N6-(dihydrolipoyl)lysine <=> CoA + [Dihydrolipoyllysine-residue (2-methylpropanoyl)transferase] S-(2-methylbutanoyl)dihydrolipoyllysine (R03174, EC 2.3.1.168). Catalysed by 2-oxoisovalerate dehydrogenase E2 component (dihydrolipoyl transacylase): EHS13_14325.
Acetyl-CoA <=> Acetoacetyl-CoA. 2 Acetyl-CoA <=> CoA + Acetoacetyl-CoA (R00238, EC 2.3.1.9). Catalysed by acetyl-CoA C-acetyltransferase: EHS13_22730.
[Dihydrolipoyllysine-residue (2-methylpropanoyl)transferase] S-(2-methylpropanoyl)dihydrolipoyllysine => 2-Methylpropanoyl-CoA + Enzyme N6-(dihydrolipoyl)lysine. 2-Methylpropanoyl-CoA + Enzyme N6-(dihydrolipoyl)lysine <=> CoA + [Dihydrolipoyllysine-residue (2-methylpropanoyl)transferase] S-(2-methylpropanoyl)dihydrolipoyllysine (R02662, EC 2.3.1.168). Catalysed by 2-oxoisovalerate dehydrogenase E2 component (dihydrolipoyl transacylase): EHS13_14325.
(S)-Methylmalonate semialdehyde => Methylmalonate. (S)-Methylmalonate semialdehyde + NAD+ + H2O <=> Methylmalonate + NADH + H+ (R03869, EC 1.2.1.3). Catalysed by aldehyde dehydrogenase (NAD+): EHS13_23685, EHS13_23695.
Acetoacetate <=> Acetoacetyl-CoA. Succinyl-CoA + Acetoacetate <=> Succinate + Acetoacetyl-CoA (R00410, EC 2.8.3.5). Catalysed by 3-oxoacid CoA-transferase subunit A: EHS13_22725; 3-oxoacid CoA-transferase subunit B: EHS13_22720.
L-Valine <=> 3-Methyl-2-oxobutanoic acid. L-Valine + 2-Oxoglutarate <=> 3-Methyl-2-oxobutanoic acid + L-Glutamate (R01214, EC 2.6.1.42). Catalysed by branched-chain amino acid aminotransferase: ilvE, EHS13_29155.
2-Methyl-3-oxopropanoate => Propanoyl-CoA. 2-Methyl-3-oxopropanoate + CoA + NAD+ <=> Propanoyl-CoA + CO2 + NADH + H+ (R00922, EC 1.2.1.27). Catalysed by malonate-semialdehyde dehydrogenase (acetylating) / methylmalonate-semialdehyde dehydrogenase: EHS13_26650.
L-Isoleucine <=> (S)-3-Methyl-2-oxopentanoic acid. L-Isoleucine + 2-Oxoglutarate <=> (S)-3-Methyl-2-oxopentanoic acid + L-Glutamate (R02199, EC 2.6.1.42). Catalysed by branched-chain amino acid aminotransferase: ilvE, EHS13_29155.

## Compounds on the reference map, across all species
Acetyl-CoA; Thiamin diphosphate; Succinyl-CoA; Propanoyl-CoA; L-Leucine; 3-Methyl-2-oxobutanoic acid; Acetoacetate; L-Valine; 4-Methyl-2-oxopentanoate; Acetoacetyl-CoA; 2-Methyl-3-oxopropanoate; (S)-3-Hydroxy-3-methylglutaryl-CoA; L-Isoleucine; 2-Methylpropanoyl-CoA; (S)-3-Methyl-2-oxopentanoic acid; (S)-Methylmalonyl-CoA; (R)-3-Amino-2-methylpropanoate; (R)-Methylmalonyl-CoA; Methylmalonate; 3-Methylbutanoyl-CoA; 3-Methylcrotonyl-CoA; 3-Methylglutaconyl-CoA; L-3-Aminoisobutanoate; 2-Methylacetoacetyl-CoA; 2-Methylbut-2-enoyl-CoA; 2-Methylprop-2-enoyl-CoA; (2S,3S)-3-Hydroxy-2-methylbutanoyl-CoA; Branched chain fatty acid; 3-Hydroxyisovaleryl-CoA; (S)-3-Hydroxyisobutyryl-CoA; (S)-3-Hydroxyisobutyrate; (S)-Methylmalonate semialdehyde; Enzyme N6-(lipoyl)lysine; Enzyme N6-(dihydrolipoyl)lysine; 3-Methyl-1-hydroxybutyl-ThPP; [Dihydrolipoyllysine-residue (2-methylpropanoyl)transferase] S-(3-methylbutanoyl)dihydrolipoyllysine; 2-Methyl-1-hydroxypropyl-ThPP; [Dihydrolipoyllysine-residue (2-methylpropanoyl)transferase] S-(2-methylpropanoyl)dihydrolipoyllysine; 2-Methyl-1-hydroxybutyl-ThPP; [Dihydrolipoyllysine-residue (2-methylpropanoyl)transferase] S-(2-methylbutanoyl)dihydrolipoyllysine; (S)-2-Methylbutanoyl-CoA; 3-Hydroxyisovalerate

The pathway described above: Valine, leucine and isoleucine degradation - Paenibacillus psychroresistens
KEGG pathway ppsc00280
Class: Metabolism > Amino acid metabolism

## Related pathways
Citrate cycle (TCA cycle); Pyrimidine metabolism; Valine, leucine and isoleucine biosynthesis; Propanoate metabolism; Terpenoid backbone biosynthesis
